A KEGG organism pathway
Organism: Haemophilus ducreyi (Prokaryotes > Bacteria > other Gammaproteobacteria > Haemophilus)
Derived from the reference map by orthology, which does not show that the pathway is active here.

[Reactions]
Uroporphyrinogen III => Precorrin 2. 2 S-Adenosyl-L-methionine + Uroporphyrinogen III <=> 2 S-Adenosyl-L-homocysteine + Precorrin 2 (R03194, EC 2.1.1.107). Catalysed by uroporphyrin-III C-methyltransferase: hemX (HD_1741).
L-Glutamate => L-Glutamyl-tRNA(Glu). tRNA(Glu) + L-Glutamate + ATP <=> L-Glutamyl-tRNA(Glu) + Diphosphate + AMP (R05578, EC 6.1.1.17). Catalysed by glutamyl-tRNA synthetase: gltX (HD_0320).
Hydroxymethylbilane => Uroporphyrinogen III. Hydroxymethylbilane <=> Uroporphyrinogen III + H2O (R03165, EC 4.2.1.75). Catalysed by uroporphyrinogen-III synthase: hemD (HD_1742).
Heme => Biliverdin-IX-delta + Fe2+. Heme + 3 Reduced acceptor + 3 Oxygen <=> Biliverdin-IX-delta + CO + Fe2+ + 3 Acceptor + 3 H2O (R11816, EC 1.14.99.58). Catalysed by heme oxygenase (biliverdin-IX-beta and delta-forming): hugZ (HD_0620).
Heme => Biliverdin-IX-beta + Fe2+. Heme + 3 Reduced acceptor + 3 Oxygen <=> Biliverdin-IX-beta + CO + Fe2+ + 3 Acceptor + 3 H2O (R11817, EC 1.14.99.58). Catalysed by heme oxygenase (biliverdin-IX-beta and delta-forming): hugZ.

The pathway described above: Porphyrin metabolism - Haemophilus ducreyi
KEGG pathway hdu00860
Class: Metabolism > Metabolism of cofactors and vitamins
